Organism: Ligilactobacillus araffinosus DSM 20653. Proteins placed by automatic annotation (unreviewed entries).

Sub-pathway: 5-phospho-alpha-D-ribose 1-diphosphate from D-ribose 5-phosphate (route I)
Step 1 of 1: ribose-phosphate diphosphokinase (EC 2.7.6.1). Genes: prs (FC64_GL001394, A0A0R1Z9F2), prs (FC64_GL001332, A0A0R1ZB02)
  D-ribose 5-phosphate + ATP = 5-phospho-alpha-D-ribose 1-diphosphate + AMP + H(+) [RHEA:15609]

Pathway: 5-phospho-alpha-D-ribose 1-diphosphate biosynthesis (metabolic intermediate biosynthesis) in Ligilactobacillus araffinosus DSM 20653.
